# Thiamine metabolism - Sphingobacterium paramultivorum
KEGG pathway spay00730
Organism: Sphingobacterium paramultivorum (Prokaryotes > Bacteria > Bacteroidota > Sphingobacterium)
Projected from a reference pathway through KEGG orthologs, so not all of it need apply to this organism.
Only part of this genome's gene assignments is listed here.
Class: Metabolism > Metabolism of cofactors and vitamins

[Reactions]
  Aminoimidazole ribotide => 4-Amino-2-methyl-5-(phosphooxymethyl)pyrimidine. Aminoimidazole ribotide + S-Adenosyl-L-methionine <=> 4-Amino-2-methyl-5-(phosphooxymethyl)pyrimidine + 5'-Deoxyadenosine + L-Methionine + Formate + CO (R03472, EC 4.1.99.17). Catalysed by phosphomethylpyrimidine synthase: thiC (HS960_04450).
  Thiamin monophosphate => Thiamin diphosphate. ATP + Thiamin monophosphate <=> ADP + Thiamin diphosphate (R00617, EC 2.7.4.16). Catalysed by thiamine-monophosphate kinase: thiL (HS960_20655).
  Thiamine => 4-Amino-5-hydroxymethyl-2-methylpyrimidine + 5-(2-Hydroxyethyl)-4-methylthiazole. Thiamine + H2O <=> 4-Amino-5-hydroxymethyl-2-methylpyrimidine + 5-(2-Hydroxyethyl)-4-methylthiazole + H+ (R02133, EC 3.5.99.2). Catalysed by thiaminase (transcriptional activator TenA): tenA (HS960_02710).
  4-Amino-5-aminomethyl-2-methylpyrimidine => 4-Amino-5-hydroxymethyl-2-methylpyrimidine. 4-Amino-5-aminomethyl-2-methylpyrimidine + H2O <=> 4-Amino-5-hydroxymethyl-2-methylpyrimidine + Ammonia (R09993, EC 3.5.99.2). Catalysed by thiaminase (transcriptional activator TenA): tenA.
